# Protein modification > phosphorylation > TKL protein kinase superfamily > G-Lectin protein kinase families

Organism: Panicum hallii
Source: MapMan bin assignment (PLAZA 5.0)

Protein modification > phosphorylation > TKL protein kinase superfamily > G-Lectin protein kinase families > protein kinase (SD-1) (50):
- Pahal.2G358400
- Pahal.7G147300
- Pahal.2G372700
- Pahal.1G137800
- Pahal.3G480300
- Pahal.6G055500
- Pahal.7G303400
- Pahal.2G228500
- Pahal.3G096600
- Pahal.2G358250
- Pahal.2G358500
- Pahal.5G131900
- Pahal.7G304600
- Pahal.5G131700
- Pahal.8G114700
- Pahal.9G184300
- Pahal.6G079900
- Pahal.7G304400
- Pahal.3G096700
- Pahal.7G304100
- Pahal.5G061900
- Pahal.3G224600
- Pahal.2G357800
- Pahal.7G147500
- Pahal.7G304200
- Pahal.3G075900
- Pahal.7G303700
- Pahal.2G404700
- Pahal.7G147400
- Pahal.7G304300
- Pahal.2G102900
- Pahal.7G146900
- Pahal.2G404900
- Pahal.7G303800
- Pahal.9G191500
- Pahal.3G096500
- Pahal.4G248500
- Pahal.9G418800
- Pahal.5G132100
- Pahal.7G304500
- Pahal.2G405000
- Pahal.5G478700
- Pahal.7G024600
- Pahal.2G358100
- Pahal.7G147000
- Pahal.8G114800
- Pahal.7G303600
- Pahal.7G304000
- Pahal.9G154900
- Pahal.7G108600

Protein modification > phosphorylation > TKL protein kinase superfamily > G-Lectin protein kinase families > protein kinase (SD-2) (33):
- Pahal.4G102500
- Pahal.3G065300
- Pahal.5G061500
- Pahal.4G246200
- Pahal.2G401300
- Pahal.6G079900
- Pahal.7G147000
- Pahal.4G102600
- Pahal.5G213100
- Pahal.5G061700
- Pahal.5G212600
- Pahal.1G100100
- Pahal.3G317300
- Pahal.9G018000
- Pahal.3G070800
- Pahal.7G092100
- Pahal.5G061900
- Pahal.1G137800
- Pahal.1G410900
- Pahal.5G212900
- Pahal.5G301400
- Pahal.5G213400
- Pahal.5G213200
- Pahal.2G405700
- Pahal.9G427300
- Pahal.5G229800
- Pahal.9G427600
- Pahal.9G427500
- Pahal.7G320100
- Pahal.3G505500
- Pahal.4G331200
- Pahal.8G059800
- Pahal.7G147300

Identifier: 18.4.1.24
Parent bin: Protein modification > phosphorylation > TKL protein kinase superfamily
Child terms with annotated genes: Protein modification > phosphorylation > TKL protein kinase superfamily > G-Lectin protein kinase families > protein kinase (SD-1) (50); Protein modification > phosphorylation > TKL protein kinase superfamily > G-Lectin protein kinase families > protein kinase (SD-2) (33)
